AGORA2 Porphyromonas endodontalis ATCC 35406: Methionine and cysteine metabolism
Organism: Porphyromonas endodontalis ATCC 35406
8 reactions and 7 genes.
Reactions are grouped by the subsystem they have in other AGORA2 strains.

1. S-adenosylhomocysteine nucleosidase reversible, EC 3.2.2.9
   S-Adenosyl-L-homocysteine + H2O <-> Adenine + S-Ribosyl-L-homocysteine  (cytoplasm)
   Genes: g.2242.peg.532 and g.2242.peg.532

2. S-ribosylhomocysteine cleavage enzyme, EC 4.4.1.21
   S-Ribosyl-L-homocysteine -> 4,5-dihydroxy-2,3-pentanedione + L-homocysteine  (cytoplasm)
   Genes: g.2242.peg.987

3. 5-MethyltetrahydrofolateL-homocysteine S-methyltransferase, EC 2.1.1.13
   5-Methyltetrahydrofolate + L-homocysteine <-> H+ + L-methionine + 5,6,7,8-Tetrahydrofolate  (cytoplasm)

4. Methionine Adenosyltransferase, EC 2.5.1.6
   ATP + H2O + L-methionine -> S-Adenosyl-L-methionine + phosphate + Diphosphate  (cytoplasm)
   Genes: g.2242.peg.1311

5. L-methionine-S-oxide reductase, reversible, EC 1.8.4.13, 1.8.4.14
   L-Methionine Sulfoxide + Reduced thioredoxin <-> H2O + L-methionine + Oxidized thioredoxin  (cytoplasm)
   Genes: g.2242.peg.997

6. 3-Mercaptopyruvate Sulfurtransferase, EC 2.8.1.2
   hydrogen cyanide + 3-mercaptopyruvate -> H+ + Pyruvate + thiocyanate  (cytoplasm)
   Genes: g.2242.peg.806

7. Serine acetyltransferase (EC 2.3.1.30)
   Acetyl-CoA + L-serine -> O-Acetyl-L-serine + CoA  (cytoplasm)
   Genes: 553175.3.1549_3.peg

8. L-Serine Ammonia-Lyase Ec:4.3.1.17
   L-serine -> Ammonium + Pyruvate  (cytoplasm)
   Genes: g.2242.peg.637 and g.2242.peg.637

Genes: g.2242.peg.532, g.2242.peg.806, g.2242.peg.1311, g.2242.peg.997, g.2242.peg.987, 553175.3.1549_3.peg, g.2242.peg.637